L-kynurenine degradation in Ophiocordyceps australis

Class: Amino-acid degradation. Proteins placed by automatic annotation (unreviewed entries).

Sub-pathway: L-alanine and anthranilate from L-kynurenine
Step 1 of 1: kynureninase (EC 3.7.1.3). Genes: BNA5 (CDD81_7821, A0A2C5XL82)
  L-kynurenine + H2O = anthranilate + L-alanine + H(+) [RHEA:16813]
  3-hydroxy-L-kynurenine + H2O = 3-hydroxyanthranilate + L-alanine + H(+) [RHEA:25143]
Step 1 of 1: kynureninase (EC 3.7.1.3). Genes: BNA5 (CDD82_6120, A0A2C5YXX7)
  3-hydroxy-L-kynurenine + H2O = 3-hydroxyanthranilate + L-alanine + H(+) [RHEA:25143]
  L-kynurenine + H2O = anthranilate + L-alanine + H(+) [RHEA:16813]
